Fructose and mannose metabolism - Atlantibacter hermannii
KEGG pathway ahn00051
Organism: Atlantibacter hermannii (Prokaryotes > Bacteria > Enterobacteria > Atlantibacter)
Projected from a reference pathway through KEGG orthologs, so not all of it need apply to this organism.
Class: Metabolism > Carbohydrate metabolism

[GDP-Man biosynthesis, Fru-6P => GDP-Man (module M01000, complete in this genome)]
1. D-Fructose 6-phosphate <=> D-Mannose 6-phosphate. D-Mannose 6-phosphate <=> D-Fructose 6-phosphate (R00772, EC 5.3.1.8). Catalysed by mannose-6-phosphate isomerase: manA (NCTC12129_02414).
2. D-Mannose 6-phosphate <=> D-Mannose 1-phosphate (R01818, EC 5.4.2.8). Catalysed by phosphomannomutase: cpsG (NCTC12129_03354).
3. D-Mannose 1-phosphate => GDP-mannose. GTP + D-Mannose 1-phosphate <=> Diphosphate + GDP-mannose (R00885, EC 2.7.7.13). Catalysed by mannose-1-phosphate guanylyltransferase: manC_1 (NCTC12129_03355), manC_2 (NCTC12129_03363).

[GDP-6-deoxy-Tal biosynthesis, GDP-Man => GDP-6-deoxy-Tal (module M01019, complete in this genome)]
1. GDP-mannose => GDP-4-dehydro-6-deoxy-D-mannose. GDP-mannose <=> GDP-4-dehydro-6-deoxy-D-mannose + H2O (R00888, EC 4.2.1.47). Catalysed by GDPmannose 4,6-dehydratase: gmd_2 (NCTC12129_03346), gmd_3 (NCTC12129_03367).
2. GDP-4-dehydro-6-deoxy-D-mannose => GDP-6-deoxy-D-talose. GDP-6-deoxy-D-talose + NAD+ <=> GDP-4-dehydro-6-deoxy-D-mannose + NADH + H+ (R03396, EC 1.1.1.135). Catalysed by GDP-6-deoxy-D-talose 4-dehydrogenase: gmd_1 (NCTC12129_03345). Alternatively: GDP-6-deoxy-D-talose + NADP+ <=> GDP-4-dehydro-6-deoxy-D-mannose + NADPH + H+ (R03398, EC 1.1.1.135). Catalysed by GDP-6-deoxy-D-talose 4-dehydrogenase: gmd_1.

[Further reactions]
* GDP-4-dehydro-6-deoxy-D-mannose => GDP-L-fucose. GDP-L-fucose + NADP+ <=> GDP-4-dehydro-6-deoxy-D-mannose + NADPH + H+ (R05692, EC 1.1.1.271). Catalysed by GDP-L-fucose synthase: fcl (NCTC12129_03366).
* D-Fructose => D-Fructose 6-phosphate. ATP + D-Fructose <=> ADP + D-Fructose 6-phosphate (R00760, EC 2.7.1.4). Catalysed by fructokinase: mak (NCTC12129_01178).
* D-Fructose 6-phosphate => D-Fructose 1,6-bisphosphate. ATP + D-Fructose 6-phosphate <=> ADP + D-Fructose 1,6-bisphosphate (R00756, EC 2.7.1.11). Catalysed by 6-phosphofructokinase 1: pfkA (NCTC12129_04853); 6-phosphofructokinase 2: pfkB (NCTC12129_02290).
* D-Fructose 1,6-bisphosphate => D-Fructose 6-phosphate. D-Fructose 1,6-bisphosphate + H2O <=> D-Fructose 6-phosphate + Orthophosphate (R00762, EC 3.1.3.11). Catalysed by fructose-1,6-bisphosphatase II: yggF (NCTC12129_04124), glpX (NCTC12129_04839); fructose-1,6-bisphosphatase I: fbp (NCTC12129_04391).
* D-Fructose 1,6-bisphosphate <=> D-Glyceraldehyde 3-phosphate. D-Fructose 1,6-bisphosphate <=> Glycerone phosphate + D-Glyceraldehyde 3-phosphate (R01068, EC 4.1.2.13). Catalysed by fructose-bisphosphate aldolase, class II: fba_1 (NCTC12129_04113), fbaA (NCTC12129_04555); fructose-bisphosphate aldolase, class I: fbaB (NCTC12129_01728).
* D-Glyceraldehyde 3-phosphate <=> Glycerone phosphate (R01015, EC 5.3.1.1). Catalysed by triosephosphate isomerase (TIM): tpiA_2 (NCTC12129_04843), tpiA_1 (NCTC12129_01615).
* D-Fructose 1-phosphate <=> Glycerone phosphate + D-Glyceraldehyde (R02568, EC 4.1.2.13). Catalysed by fructose-bisphosphate aldolase, class II: fba_1, fbaA; fructose-bisphosphate aldolase, class I: fbaB.
* D-Fructose 1-phosphate => D-Fructose 1,6-bisphosphate. ATP + D-Fructose 1-phosphate <=> ADP + D-Fructose 1,6-bisphosphate (R13203, EC 2.7.1.56). Catalysed by 1-phosphofructokinase: fruK_2 (NCTC12129_01675).
* D-Fructose => D-Fructose 1-phosphate. Protein N(pi)-phospho-L-histidine + D-Fructose <=> Protein histidine + D-Fructose 1-phosphate (R03232, EC 2.7.1.202). Catalysed by fructose PTS system EIIBC or EIIC component: fruA (NCTC12129_01676).
* D-Mannose => D-Mannose 6-phosphate. Protein N(pi)-phospho-L-histidine + D-Mannose <=> Protein histidine + D-Mannose 6-phosphate (R02630, EC 2.7.1.191). Catalysed by mannose PTS system EIIAB component: manX_2 (NCTC12129_02030); mannose PTS system EIIC component: manY (NCTC12129_02029); mannose PTS system EIID component: manZ (NCTC12129_02028).
* 2-(alpha-D-Mannosyl)-3-phosphoglycerate => 2-O-(alpha-D-Mannosyl)-D-glycerate. 2-(alpha-D-Mannosyl)-3-phosphoglycerate + H2O <=> 2-O-(alpha-D-Mannosyl)-D-glycerate + Orthophosphate (R05790, EC 3.1.3.70). Catalysed by mannosyl-3-phosphoglycerate phosphatase: yedP_2 (NCTC12129_03270).
* L-Rhamnose <=> L-Rhamnulose (R02437, EC 5.3.1.14). Catalysed by L-rhamnose isomerase: rhaA (NCTC12129_00079).
* L-Rhamnulose => L-Rhamnulose 1-phosphate. ATP + L-Rhamnulose <=> ADP + L-Rhamnulose 1-phosphate (R03014, EC 2.7.1.5). Catalysed by rhamnulokinase: rhaB (NCTC12129_00080).
* L-Rhamnulose 1-phosphate => (S)-Lactaldehyde + Glycerone phosphate. L-Rhamnulose 1-phosphate <=> Glycerone phosphate + (S)-Lactaldehyde (R02263, EC 4.1.2.19). Catalysed by rhamnulose-1-phosphate aldolase: rhaD (NCTC12129_00078).
* alpha-D-Glucose <=> D-Fructose (R00878, EC 5.3.1.5). Catalysed by xylose isomerase: xylA (NCTC12129_00109).
* Sorbitol 6-phosphate <=> Sorbose 1-phosphate. Sorbitol 6-phosphate + NADP+ <=> Sorbose 1-phosphate + NADPH + H+ (R03234, EC 1.1.1.-). Catalysed by L-sorbose 1-phosphate reductase: NCTC12129_04125.
* D-Allose 6-phosphate <=> D-Allulose 6-phosphate (R09030, EC 5.3.1.6). Catalysed by ribose 5-phosphate isomerase B: rpiB (NCTC12129_01608).
* D-Mannitol 1-phosphate <=> D-Fructose 6-phosphate. D-Mannitol 1-phosphate + NAD+ <=> D-Fructose 6-phosphate + NADH + H+ (R00758, EC 1.1.1.17). Catalysed by mannitol-1-phosphate 5-dehydrogenase: mtlD_1 (NCTC12129_00092).
* D-Mannitol 1-phosphate <=> Mannitol. D-Mannitol 1-phosphate + H2O <=> Mannitol + Orthophosphate (R02167, EC 3.1.3.22). Catalysed by mannitol-1-/sugar-/sorbitol-6-phosphatase: yfbT_1 (NCTC12129_01520); mannitol-1-/sugar-/sorbitol-6-/2-deoxyglucose-6-phosphatase: yniC (NCTC12129_02286).
* Mannitol => D-Mannitol 1-phosphate. Protein N(pi)-phospho-L-histidine + Mannitol <=> Protein histidine + D-Mannitol 1-phosphate (R02704, EC 2.7.1.197). Catalysed by mannitol PTS system EIIA component: cmtB (NCTC12129_04128); mannitol PTS system EIICBA or EIICB component: mtlA (NCTC12129_00094), cmtA (NCTC12129_04127).

[Modules complete in this genome]
* GDP-L-Fuc biosynthesis, GDP-Man => GDP-L-Fuc (M01016)
* GDP-Man biosynthesis, Fru-6P => GDP-Man (M01000)
* GDP-6-deoxy-Tal biosynthesis, GDP-Man => GDP-6-deoxy-Tal (M01019)
